# Slc17a7
Organism: Rattus norvegicus (translated from human by orthology)
Identifier: Q62634
Protein name: Vesicular glutamate transporter 1

Regulation collected from pathway and interaction resources:
1. Rims1 acts on Slc17a7 [CellTalkDB, Fantom5, STRING, Wang, iTALK; PMID 32196115]
2. Foxp3 regulates transcription of Slc17a7 [HTRIdb; PMID 20554955]